Organism: Metarhizium hybridum. Proteins placed by automatic annotation (unreviewed entries).

Other members. Genes: MAN_04395 (A0A0B4FIF7)

Pathway: L-alanine degradation via transaminase pathway (amino-acid degradation) in Metarhizium hybridum.
